Exchange/demand reaction in Allobaculum stercoricanis DSM 13633
Subsystem of AGORA2 Allobaculum stercoricanis DSM 13633, a genome-scale metabolic model of Allobaculum stercoricanis DSM 13633, version 2.01. It holds 119 reactions and 105 genes.

1. Demand for ATP, Cytosolic
   ATP + Water => ADP + proton + hydrogenphosphate  (cytosol)

2. DNA replication
   => DNA replication  (cytosol)
   Genes: topA [ALLST_RS0106110] and parE [ALLST_RS0105695] and dnaN [ALLST_RS0109220] and ALLST_RS0101200 and ALLST_RS0109355 and (ALLST_RS09755 or ALLST_RS0106825) and dnaX [ALLST_RS0109265] and (ALLST_RS0105920 or ALLST_RS09970 or ALLST_RS0100795) and ligA [ALLST_RS0101925] and unknown gene and priA [ALLST_RS0104635] and gyrB [ALLST_RS0109235] and gyrA [ALLST_RS0109240] and unknown gene and ALLST_RS0104130 and ALLST_RS11265 and holA [ALLST_RS0103860] and ALLST_RS0105965 and scpB [ALLST_RS10075] and dnaA [ALLST_RS0109215] and dnaG [ALLST_RS0104705] and parC [ALLST_RS0105690] and unknown gene

3. Protein biosynthesis
   => Protein biosynthesis  (cytosol)
   Genes: unknown genes and rplW [ALLST_RS0107715] and rplN [ALLST_RS0107675] and rpsE [ALLST_RS0107640] and gatB [ALLST_RS0101945] and hisS [ALLST_RS0103055] and rpsM [ALLST_RS0107620] and rpsC [ALLST_RS0107695] and argS [ALLST_RS0109165] and rpmA [ALLST_RS0105895] and rplA [ALLST_RS0107790] and rpsO [ALLST_RS0103890] and rpsQ [ALLST_RS0107680] and unknown gene and pheT [ALLST_RS0106245] and serS [ALLST_RS0109245] and rplU [ALLST_RS0105905] and rpsJ [ALLST_RS0107730] and rplI [ALLST_RS0101220] and alaS [ALLST_RS0103820] and rplE [ALLST_RS0107665] and rpmE [ALLST_RS0109130] and rpsU [ALLST_RS0104160] and pheS [ALLST_RS0106250] and gltX [ALLST_RS0106395] and rpsI [ALLST_RS0107560] and rplB [ALLST_RS0107710] and rplD [ALLST_RS0107720] and aspS [ALLST_RS0103050] and rplQ [ALLST_RS0107605] and rpmF [ALLST_RS0105745] and tyrS [ALLST_RS0104860] and rplL [ALLST_RS0107780] and rplS [ALLST_RS0106130] and rplP [ALLST_RS0107690] and rpsH [ALLST_RS0107655] and cysS [ALLST_RS0105265] and unknown gene and ileS [ALLST_RS0104810] and tilS [ALLST_RS0108900] and unknown gene and rplF [ALLST_RS0107650] and rpsS [ALLST_RS0107705] and rplO [ALLST_RS0107635] and rpsK [ALLST_RS0107615] and rpsF [ALLST_RS0101195] and rplR [ALLST_RS0107645] and rpmC [ALLST_RS0107685] and gatC [ALLST_RS0101935] and asnS [ALLST_RS0106440] and rplM [ALLST_RS0107565] and rpsL [ALLST_RS0107765] and rplC [ALLST_RS0107725] and trpS [ALLST_RS0104565] and leuS [ALLST_RS0104865] and fmt [ALLST_RS0103875] and rpsP [ALLST_RS0106155] and rpmH [ALLST_RS0109210] and rplJ [ALLST_RS0107785] and (rpmG [ALLST_RS0104970] or rpmG [ALLST_RS0105245]) and ALLST_RS0107660 and ALLST_RS0105120 and rpsR [ALLST_RS0101205] and rpmJ [ALLST_RS11360] and rpmB [ALLST_RS0104590] and lysS [ALLST_RS0107160] and rpsB [ALLST_RS0106095] and thrS [ALLST_RS0101655] and rplT [ALLST_RS0102835] and rplX [ALLST_RS0107670] and metG [ALLST_RS0107320] and rpsD [ALLST_RS0101710] and rpmI [ALLST_RS0102830] and rpsT [ALLST_RS0103870] and rpsG [ALLST_RS0107760] and rplV [ALLST_RS0107700]

4. RNA transcription
   => RNA transcription  (cytosol)
   Genes: unknown gene and ALLST_RS0108595 and rnpA [ALLST_RS0109205] and trmD [ALLST_RS0106140] and unknown genes and nusA [ALLST_RS10045] and rpoC [ALLST_RS0100945] and (ALLST_RS0107610 or ALLST_RS0101115) and unknown gene and rnc [ALLST_RS0100790] and (rpoD [ALLST_RS0102385] or rpoD [ALLST_RS0104700]) and rpoB [ALLST_RS0100940]

Boundary reactions, cytosol, leaves the system: 2-(Hydroxymethyl)phenol; 4-Hydroxy-benzyl alcohol; 5-deoxyribose; Hydroquinone; Sodium.

Boundary reactions, extracellular space, both ways: meso-2,6-Diaminoheptanedioate; chenodeoxycholate; Acetate; N-acetyl-D-glucosamine; S-Adenosyl-L-homocysteine; L-alanine; L-alanyl-L-aspartate; L-alanyl-L-glutamine; L-alanyl-L-glutamate; L-alanylglycine; L-alanyl-L-histidine; L-alanyl-L-leucine; L-alanyl-L-threonine; L-arabinose; Arbutin; L-arginine; L-asparagine; Butyrate; calcium(2+); Cadmium; cellobiose; L-cysteinylglycine; Cholate; Chloride; Carbon dioxide; Co2+; chromate; Cu2+; Gemcitabine; 2,2-Difluorodeoxyuridine; glycochenodeoxycholate; Fe2+; Fe3+; Folate; Formate; D-Fructose; D-Galactose; galactitol; D-Glucosamine; glycocholate; D-glucose; L-glutamine; Glycine; Glycyl-L-asparagine; Glycyl-L-aspartate; Glycerol 3-phosphate; Gly-Cys; Glycyl-L-glutamine; Glycyl-L-glutamate; Glycylleucine; Glycyl-L-methionine; Glycylphenylalanine; Glycylproline; Glycyl-L-tyrosine; proton; Water; Hg2+; Hypoxanthine; L-isoleucine; potassium; L-lactate; Lactulose; L-leucine; Maltose; Maltohexaose; maltotriose; D-Mannose; D-Methionine; L-methionine; L-methionyl-L-alanine; L-methionine-R-sulfoxide; L-Methionine Sulfoxide; magnesium; Mn2+; D-Mannitol; Menaquinone 7; Sodium; Nicotinate; Ammonium; Nitrate; O2; octadecanoate (n-C18:0); Ornithine; Lead; L-phenylalanine; Protoheme; hydrogenphosphate; (R)-Pantothenate; Putrescine; Riboflavin; Salicin; D-glucitol; Siroheme; sulfate; Spermidine; Succinate; Sucrose; Taurine; taurocholate; taurochenodeoxycholate; Thiamin; Trehalose; L-tryptophan; thiosulfate(2-); L-tyrosine; uracil; L-valine; Zinc.

Boundary reactions, cytosol, both ways: Produced biomass; Peptidoglycan polymer (n-1 subunits).

Genes: topA, parE, dnaN, ALLST_RS0101200, ALLST_RS0109355, ALLST_RS09755, ALLST_RS0106825, dnaX, ALLST_RS0105920, ALLST_RS09970, ALLST_RS0100795, ligA, priA, gyrB, gyrA, ALLST_RS0104130, ALLST_RS11265, holA, ALLST_RS0105965, scpB, dnaA, dnaG, parC, rplW, rplN, rpsE, gatB, hisS, rpsM, rpsC, argS, rpmA, rplA, rpsO, rpsQ, pheT, serS, rplU, rpsJ, rplI, alaS, rplE, rpmE, rpsU, pheS, gltX, rpsI, rplB, rplD, aspS, rplQ, rpmF, tyrS, rplL, rplS, rplP, rpsH, cysS, ileS, tilS, rplF, rpsS, rplO, rpsK, rpsF, rplR, rpmC, gatC, asnS, rplM, rpsL, rplC, trpS, leuS, fmt, rpsP, rpmH, rplJ, rpmG, ALLST_RS0107660, ALLST_RS0105120, rpsR, rpmJ, rpmB, lysS, rpsB, thrS, rplT, rplX, metG, rpsD, rpmI, rpsT, rpsG, rplV, ALLST_RS0108595, rnpA, trmD, nusA, rpoC, ALLST_RS0107610, ALLST_RS0101115, rnc, rpoD, rpoB